AMP biosynthesis via salvage pathway in Aliiroseovarius crassostreae

Class: Purine metabolism. Proteins placed by automatic annotation (unreviewed entries).

Sub-pathway: AMP from ADP
Step 1 of 1: adenylate kinase (EC 2.7.4.3). Genes: adk (AKJ29_04280, A0A0P7KIU2), adk (AKJ29_15510, A0A0P7KJY2)
  AMP + ATP = 2 ADP [RHEA:12973]

Sub-pathway: AMP from adenine
Step 1 of 1: adenine phosphoribosyltransferase (EC 2.4.2.7). Genes: apt (AKJ29_11965, A0A0P7IVU1)
  AMP + diphosphate = 5-phospho-alpha-D-ribose 1-diphosphate + adenine [RHEA:16609]
